A KEGG organism pathway
Organism: Natrarchaeobaculum aegyptiacum (Prokaryotes > Archaea > Methanobacteriota > Natrarchaeobaculum)
Genes are placed on KEGG's reference pathway by orthology. The organism may not use every step.

Reactions:
* D-Glutamine => D-Glutamate. D-Glutamine + H2O <=> D-Glutamate + Ammonia (R01579, EC 3.5.1.2). Catalysed by phosphoribosylformylglycinamidine synthase subunit PurQ / glutaminase: B1756_06165.
* D-Glutamate => N-Acetyl-D-glutamate. D-Glutamate + Acetyl-CoA <=> N-Acetyl-D-glutamate + CoA (R13096, EC 2.3.1.-). Catalysed by D-glutamate N-acetyltransferase: B1756_17605.
* N-Acetyl-D-glutamate <=> N-Acetyl-L-glutamate (R13097, EC 5.1.1.25). Catalysed by L-Ala-D/L-Glu epimerase / N-acetyl-D-glutamate racemase: B1756_17600, B1756_11025.
* meso-2,6-Diaminoheptanedioate => L-Lysine. meso-2,6-Diaminoheptanedioate <=> L-Lysine + CO2 (R00451, EC 4.1.1.20). Catalysed by diaminopimelate decarboxylase: B1756_13395.

The pathway described above: D-Amino acid metabolism - Natrarchaeobaculum aegyptiacum
KEGG pathway naj00470
Class: Metabolism > Metabolism of other amino acids
